L-leucine biosynthesis in Streptomyces silvensis

Class: Amino-acid biosynthesis. Proteins placed by automatic annotation (unreviewed entries).

Sub-pathway: L-leucine from 3-methyl-2-oxobutanoate
Step 1 of 4: 2-isopropylmalate synthase (EC 2.3.3.13). Genes: leuA (AT728_31355, A0A0W7XBW4)
  3-methyl-2-oxobutanoate + acetyl-CoA + H2O = (2S)-2-isopropylmalate + CoA + H(+) [RHEA:21524]
Step 2 of 4: 3-isopropylmalate dehydratase (EC 4.2.1.33). Genes: leuC (AT728_19870, A0A0W7X755), leuD (AT728_19865, A0A0W7X7A8)
  (2R,3S)-3-isopropylmalate = (2S)-2-isopropylmalate [RHEA:32287]
Step 3 of 4: 3-isopropylmalate dehydrogenase (EC 1.1.1.85). Genes: leuB (AT728_36335, A0A0W7WWW9)
  (2R,3S)-3-isopropylmalate + NAD(+) = 4-methyl-2-oxopentanoate + CO2 + NADH [RHEA:32271]
Step 4 of 4: branched-chain-amino-acid transaminase (EC 2.6.1.42). Genes: AT728_36330 (A0A0W7WWL6)
  L-leucine + 2-oxoglutarate = 4-methyl-2-oxopentanoate + L-glutamate [RHEA:18321]
  L-valine + 2-oxoglutarate = 3-methyl-2-oxobutanoate + L-glutamate [RHEA:24813]
  L-isoleucine + 2-oxoglutarate = (S)-3-methyl-2-oxopentanoate + L-glutamate [RHEA:24801]
